Organism: Triticum dicoccoides
Source: MapMan bin assignment (PLAZA 5.0)

Genes assigned to this bin (6):
LOC119294979 TRIDC2AG020210 TRIDC4AG039230 LOC119323550 TRIDC1AG056030 LOC119316420

MapMan bin: Protein biosynthesis > organelle machinery > mitochondrial ribosome > large ribosomal subunit proteome > component mtRPL7/L12
Identifier: 17.7.1.1.8
Parent bin: Protein biosynthesis > organelle machinery > mitochondrial ribosome > large ribosomal subunit proteome
